fatty acid beta-oxidation II (peroxisome) in Haematobacter missouriensis
Subsystem of 366616.6 (emmamglass/ProbioticsAndWomensHealth), a genome-scale metabolic model of Haematobacter missouriensis. It holds 3 reactions and 18 genes.
The model file names no subsystems; reactions are grouped by the subsystem or pathway that their identifiers have in BiGG, VMH, KEGG or MetaCyc, so a group may be only a fragment of its pathway.
The model names genes by KEGG entries, such as gbi:PG2T_12580. These are probably homologs, not this organism's own genes.

- O2 + Myristoyl-CoA → H2O2 + (2E)-Tetradecenoyl-CoA in the cytosol. Acyl-Coa Oxidase (EC 1.3.3.6), encoded by gbi:PG2T_12580 or hml:HmaOT1_15220 or hml:HmaOT1_16105 or err:DVR09_14010 or hml:HmaOT1_11745 or rpt:Rpal_0885 or bja:blr7270 or roa:Pd630_LPD07174 or rhm:B5V46_16990 or hml:HmaOT1_14840 or fre:Franean1_4497 or daa:AKL17_3p0168.
- Palmitoyl-CoA + O2 → (2E)-Hexadecenoyl-CoA + H2O2 in the cytosol. Acyl-Coa Oxidase (EC 1.3.3.6), encoded by gbi:PG2T_12580 or hml:HmaOT1_15220 or hml:HmaOT1_16105 or err:DVR09_14010 or hml:HmaOT1_11745 or rpt:Rpal_0885 or bja:blr7270 or roa:Pd630_LPD07174 or rhm:B5V46_16990 or hml:HmaOT1_14840 or fre:Franean1_4497 or daa:AKL17_3p0168.
- Hexanoyl-CoA + O2 → (2E)-Hexenoyl-CoA + H2O2 in the cytosol. Acyl-Coa Oxidase (EC 1.3.3.6), encoded by gbi:PG2T_12580 or reh:H16_B0752 or amon:H9L24_03080 or nao:Y958_19000 or hml:HmaOT1_15220 or fnu:FN1424 or cpau:EHF44_04870 or hml:HmaOT1_16105 or err:DVR09_14010 or hml:HmaOT1_11745 or rpt:Rpal_0885 or bja:blr7270 or roa:Pd630_LPD07174 or rhm:B5V46_16990 or hml:HmaOT1_14840 or fre:Franean1_4497 or bmb:BruAb1_1314 or daa:AKL17_3p0168.

Genes: gbi:PG2T_12580, hml:HmaOT1_15220, hml:HmaOT1_16105, err:DVR09_14010, hml:HmaOT1_11745, rpt:Rpal_0885, bja:blr7270, roa:Pd630_LPD07174, rhm:B5V46_16990, hml:HmaOT1_14840, fre:Franean1_4497, daa:AKL17_3p0168, reh:H16_B0752, amon:H9L24_03080, nao:Y958_19000, fnu:FN1424, cpau:EHF44_04870, bmb:BruAb1_1314